D-ribose degradation in Halomonas heilongjiangensis

Class: Carbohydrate metabolism. Proteins placed by automatic annotation (unreviewed entries).

Sub-pathway: D-ribose 5-phosphate from beta-D-ribopyranose
Step 2 of 2: ribokinase (EC 2.7.1.15). Genes: rbsK (C1H66_05280, A0A2N7TR73)
  D-ribose + ATP = D-ribose 5-phosphate + ADP + H(+) [RHEA:13697]
